L-ascorbate degradation V

Organism: Zea mays Ms71
Source: MaizeGDB_E2P2_Ms71 E2P2 pathway table (computationally predicted pathway/genome database)

Identifier: PWY-6959
Pathway class: L-Ascorbate Degradation
Evidence in the reference record: computational

Summary (from the reference record of this pathway):
Summary from MetaCyc:

General Background

L-ascorbate, also known as vitamin C, fulfils multiple essential roles in both plants and animals. Being a strong reducing agent, it functions as an antioxidant and a redox buffer. It is also a cofactor for several enzymes, which are involved in many important pathways, including collagen hydroxylation, carnitine biosynthesis, norepinephrine biosynthesis, and hormone and tyrosine metabolism. In plants L-ascorbate is also implicated in defense against pathogens and in control of plant growth and development. A significant proportion of a plant’s ascorbate is found in the apoplast (the aqueous solution permeating the cell walls) [PMID 15608627].

Under aerobic conditions L-ascorbate is oxidized in cells to dehydroascorbate (via the radical monodehydroascorbate radical), which can be recycled back to ascorbate by the ascorbate glutathione cycle. However, once formed, dehydroascorbate can be further broken down in vivo by irreversible reactions, escaping the ascorbate glutathione cycle.

Several pathways for the irreversible catabolism of ascorbate have been described. Facultatively aerobic bacteria such as Escherichia coli and Klebsiella pneumoniae degrade L-ascorbate by different pathways under aerobic and anaerobic conditions (see L-ascorbate degradation II (bacterial, aerobic) and L-ascorbate degradation I (bacterial, anaerobic)). The anaerobic pathway begins with phosphorylation of ascorbate (mediated by a PTS-type transporter), while the aerobic pathway proceeds via 2,3-didehydro-L-gulonate. Both pathways produce D-xylulose 5-phosphate, a centeral metabolite that is fed into the pentose phosphate pathway [PMID 18708499].

Plants from the Vitaceae family (e.g. grapes) metabolize ascorbate to L-tartrate via the intermediates 2-keto-L-gulonate and L-idonate (see pathway L-ascorbate degradation IV). The tartrate skeleton is derived from carbons 1-4 of L-ascorbate, indicating a cleavage between carbons 4 and 5 [PMID 16567629]. 

The geraniaceous plant Pelargonium crispum metabolizes ascorbate to L-tartrate and oxalate via a different pathway, with L-threonate, rather than L-idonate, as an intermediate (see pathway L-ascorbate degradation III). In this case the tartrate skeleton is derived from carbons 3-6 of L-ascorbate, indicating a cleavage between carbons 2 and 3 [PMID 15862089]. Grapes are also known to accumulate oxalate, and thus may be using both pathways to generate tartrate.

About This Pathway

2,3-didehydro-L-gulonate (DKG) is a well established degradation product of dehydroascorbate (DHA), although the pathway(s) it is involved in are not well characterized. A study of ascorbate degradation by human lens homogenates found that under non-oxidative conditions DHA was hydrolyzed to DKG, which was subsequently converted to oxalate and L-erythrulose [PMID 10727845]. These findings contradicted an earlier study of L-ascorbate degradation into oxalate in several plants, which found that DKG was a very poor substrate for oxalate production (although it is possible that the pathways differ among plants and animals) [PMID 16659288].

This pathway describes the findings of a careful study that evaluated the different chemical reactions involved in DHA catabolism in the plant apoplast [PMID 21846329]. The study determined that DHA is a branch point in ascorbate catabolism - under oxidative conditions it is oxidized to oxalate and its esters (see L-ascorbate degradation III), while under non-oxidative conditions it is hydrolyzed to DKG. The oxidation:hydrolysis ratio is determined by the concentration of reactive oxygen species. 

Under non-enzymatic, non-oxidative conditions, DKG was formed slowly and converted to 2-carboxy-L-xylonolactone, which was reversibly de-lactonized to 2-carboxy-L-threo-pentonate [PMID 21846329]. There was little evidence for enzyme activity in the catabolism of DKG. The presence of either L-ascorbate or hydrogen peroxide supressed the formation of 2-carboxy-L-xylonolactone, suggesting that DKG was diverted under these conditions to competing oxidative pathways.

The fact that the pathway proceeds non-enzymatically suggests that it may occur in the apoplast of most, if not all plants.

Steps:
1. 2 L-ascorbate + hydrogen peroxide => L-ascorbate + dehydroascorbate + 2 H2O (EC 1.11.1.11; RXN-12440; spontaneous)
   enzyme: L-ascorbate peroxidase, encoded by Zm00035ab013660, Zm00035ab036560, Zm00035ab045410, Zm00035ab073630, Zm00035ab084930, Zm00035ab104770, Zm00035ab115000, Zm00035ab132200, Zm00035ab179910, Zm00035ab196030, Zm00035ab209500, Zm00035ab252390, Zm00035ab255400, Zm00035ab305620, Zm00035ab379060, Zm00035ab402690, Zm00035ab411760, Zm00035ab423540, Zm00035ab436550, Zm00035ab439630, Zm00035ab453740
2. dehydroascorbate + H2O + H+ => dehydroascorbate (bicyclic form) (RXN-12862; spontaneous)
3. dehydroascorbate (bicyclic form) => 2,3-didehydro-L-gulonate + H+ (RXN-12861; spontaneous)
   follows step 1
4. 2,3-didehydro-L-gulonate => 2-carboxy-L-xylonolactone (RXN-12870; spontaneous)
5. 2-carboxy-L-xylonolactone + H2O => 2-carboxy-L-threo-pentonate + H+ (RXN-12871; spontaneous)

Genes (21): Zm00035ab013660, Zm00035ab036560, Zm00035ab045410, Zm00035ab073630, Zm00035ab084930, Zm00035ab104770, Zm00035ab115000, Zm00035ab132200, Zm00035ab179910, Zm00035ab196030, Zm00035ab209500, Zm00035ab252390, Zm00035ab255400, Zm00035ab305620, Zm00035ab379060, Zm00035ab402690, Zm00035ab411760, Zm00035ab423540, Zm00035ab436550, Zm00035ab439630, Zm00035ab453740
